Riboflavin biosynthesis in Solidesulfovibrio aerotolerans

Class: Cofactor biosynthesis. Proteins placed by automatic annotation (unreviewed entries).

Sub-pathway: 2-hydroxy-3-oxobutyl phosphate from D-ribulose 5-phosphate
Step 1 of 1: 3,4-dihydroxy-2-butanone-4-phosphate synthase (EC 4.1.99.12). Genes: ribB (GTA51_00320, A0A7C9IIP5)
  D-ribulose 5-phosphate = (2S)-2-hydroxy-3-oxobutyl phosphate + formate + H(+) [RHEA:18457]
Step 1 of 1: 3,4-dihydroxy-2-butanone-4-phosphate synthase (EC 4.1.99.12); GTP cyclohydrolase II (EC 3.5.4.25). Genes: ribBA (GTA51_04370, A0A7C9MJT6)
  D-ribulose 5-phosphate = (2S)-2-hydroxy-3-oxobutyl phosphate + formate + H(+) [RHEA:18457]
  GTP + 4 H2O = 2,5-diamino-6-hydroxy-4-(5-phosphoribosylamino)-pyrimidine + formate + 2 phosphate + 3 H(+) [RHEA:23704]

Sub-pathway: 5-amino-6-(D-ribitylamino)uracil from GTP
Step 2 of 4: diaminohydroxyphosphoribosylaminopyrimidine deaminase (EC 3.5.4.26); 5-amino-6-(5-phosphoribosylamino)uracil reductase (EC 1.1.1.193). Genes: ribD (GTA51_15885, A0A7C9IMJ2)
  2,5-diamino-6-hydroxy-4-(5-phosphoribosylamino)-pyrimidine + H2O + H(+) = 5-amino-6-(5-phospho-D-ribosylamino)uracil + NH4(+) [RHEA:21868]
  5-amino-6-(5-phospho-D-ribitylamino)uracil + NADP(+) = 5-amino-6-(5-phospho-D-ribosylamino)uracil + NADPH + H(+) [RHEA:17845]

Sub-pathway: riboflavin from 2-hydroxy-3-oxobutyl phosphate and 5-amino-6-(D-ribitylamino)uracil
Step 1 of 2: 6,7-dimethyl-8-ribityllumazine synthase (EC 2.5.1.78). Genes: ribH (GTA51_04365, A0A7C9MN39)
  (2S)-2-hydroxy-3-oxobutyl phosphate + 5-amino-6-(D-ribitylamino)uracil = 6,7-dimethyl-8-(1-D-ribityl)lumazine + phosphate + 2 H2O + H(+) [RHEA:26152]
